# Adrenergic signaling in cardiomyocytes - Lonchura striata (white-rumped munia)
KEGG pathway lsr04261
Organism: Lonchura striata (white-rumped munia) (Eukaryotes > Animals > Birds > Passeriformes)
The steps and any description are KEGG's general ones. This genome's genes are matched to them by orthology.
Class: Organismal Systems > Circulatory system

Interactions and regulation (reference wiring, genes placed by orthology)
L-Noradrenaline activates ADRB1 and ADRB2.
ADRB1 activates GNAS.
GNAS activates ADCY1 group (ADCY1, ADCY2, ADCY5, ADCY6, ADCY7, ADCY8, ADCY9).
ADCY1 group activates RAPGEF3/RAPGEF4.
RAPGEF3/RAPGEF4 activates MAPK13 group (MAPK13, MAPK14, MAPK11, MAPK12).
ADRB2 activates GNAS and GNAI3/GNAI1/GNAI2.
GNAI3/GNAI1/GNAI2 activates MAPK1 and PIK3CG/PIK3R6/PIK3R5.
PIK3CG/PIK3R6/PIK3R5 activates AKT1/AKT3.
L-Adrenaline activates ADRB1 and ADRB2.
Isoproterenol activates ADRB1 and ADRB2.
KCNK2 binds POPDC1/POPDC2/POPDC3.
3',5'-Cyclic AMP activates PRKACB and POPDC1/POPDC2/POPDC3.
PRKACB activates ATP1A1 group (ATP1A1, ATP1A3, ATP1B3, ATP1B2, ATP1B4, ATP1B1, FXYD2, 110479065 [ATP1A]), SLC9A1, KCNQ1/KCNE1/110472978 [KCNQ1], ATP2B1/ATP2B2/ATP2B4, SLC8A1/SLC8A3/SLC8A2, SCN4B group (SCN4B, 110484531 [SCN5A], 110484562 [SCN5A], 110484322 [SCN1B]), CACNA1C group (CACNA1C, CACNA1D, CACNA1F, CACNA1S, CACNB1, CACNB2, CACNB3, CACNB4, CACNA2D1, CACNA2D2, CACNA2D3, CACNA2D4, CACNG1, CACNG2, CACNG3, CACNG4, CACNG5), RYR2, 110473874 [TNNI3], PLN, PPP1R1A and CREB1 group (CREB1, ATF2, ATF4, CREB3L1, CREB3L3, CREB3L2, CREB3, CREB5) by phosphorylation.
110473874 [TNNI3] binds TPM1 group (TPM1, TPM2, TPM3, TPM4).
TPM1 group binds ACTC1.
ACTC1 binds MYL2 group (MYL2, MYL3, 110479530 [MYH6_7], 110479532 [MYH6_7], 110481825 [MYH6_7], 116183099 [MYH6_7], 110474821 [MYL4]).
PLN binds ATP2A2/ATP2A3/110480028 [ATP2A].
PPP1R1A inhibits PPP1CC/PPP1CB/PPP1CA.
PPP1CC/PPP1CB/PPP1CA activates PLN by dephosphorylation.
PPP2CB group (PPP2CB, PPP2CA, PPP2R1A, PPP2R2B, PPP2R2A, PPP2R2D, PPP2R2C, PPP2R3C, PPP2R3B, PPP2R5D, PPP2R5A, PPP2R5C, PPP2R5E, 110483036 [PPP2R1], 110474068 [PPP2R3]) inhibits CACNA1C group and RYR2 by dephosphorylation.
Calcium cation activates CALM1 group (CALM1, CALML4, CALM2, 110470958 [CALM]) and RYR2.
CALM1 group activates CAMK2D group (CAMK2D, CAMK2B, CAMK2G, CAMK2A).
CAMK2D group activates SCN4B group, CACNA1C group and RYR2 by phosphorylation.
PPP1CC/PPP1CB/PPP1CA inhibits CACNA1C group and RYR2 by dephosphorylation.
Calcium cation binds TNNC1.
TNNC1 binds TNNT2 and 110473874 [TNNI3].
TNNT2 binds 110473874 [TNNI3].
TNNT2 dissociates from ACTC1.
PPP2CB group inhibits PPP1R1A by dephosphorylation.
CREM inhibits BCL2 and CREB1 group.
L-Noradrenaline activates ADRA1A/ADRA1B/ADRA1D.
ADRA1A/ADRA1B/ADRA1D activates 110470681 [GNAQ].
110470681 [GNAQ] activates PLCB4/PLCB1/PLCB2.
PLCB4/PLCB1/PLCB2 activates Diacylglycerol and D-myo-Inositol 1,4,5-trisphosphate.
Diacylglycerol activates PRKCA.
PRKCA activates PPP1R1A by phosphorylation.
PRKCA activates MAPK1.
MAPK1 activates RPS6KA5.
RPS6KA5 activates CREB1 group by phosphorylation.
L-Adrenaline activates ADRA1A/ADRA1B/ADRA1D.
AGT activates AGTR1/AGTR2.
AGTR1/AGTR2 activates 110470681 [GNAQ].
PPP2CB group inhibits 110473874 [TNNI3] by dephosphorylation.
Calcium cation activates PRKCA.

Genes
ADRB1 (110468269): beta-1 adrenergic receptor [K04141]
ADRB2 (110471447): beta-2 adrenergic receptor [K04142]
GNAS (110483601): guanine nucleotide-binding protein G(s) subunit alpha isoform X1 [K04632]
ADCY1 (110477391): adenylate cyclase type 1 [K08041; EC 4.6.1.1]
ADCY2 (110479527): adenylate cyclase type 2 [K08042; EC 4.6.1.1]
ADCY5 (110468293): adenylate cyclase type 5 [K08045; EC 4.6.1.1]
ADCY6 (110480398): adenylate cyclase type 6 [K08046; EC 4.6.1.1]
ADCY7 (110473537): adenylate cyclase type 7 [K08047; EC 4.6.1.1]
ADCY8 (110476995): adenylate cyclase type 8 isoform X1 [K08048; EC 4.6.1.1]
ADCY9 (110476108): adenylate cyclase type 9 isoform X1 [K08049; EC 4.6.1.1]
POPDC1 (110483695): blood vessel epicardial substance isoform X1 [K21108]
POPDC2 (110480706): popeye domain-containing protein 2 isoform X1 [K26206]
POPDC3 (110483696): popeye domain-containing protein 3 [K26207]
KCNK2 (110479967): potassium channel subfamily K member 2 isoform X1 [K04913]
PRKACB (110468859): cAMP-dependent protein kinase catalytic subunit beta isoform X1 [K04345; EC 2.7.11.11]
110479065: sodium/potassium-transporting ATPase subunit alpha-2 [K01539; EC 7.2.2.13]
ATP1A1 (110480864): sodium/potassium-transporting ATPase subunit alpha-1 [K01539; EC 7.2.2.13]
ATP1A3 (110482576): sodium/potassium-transporting ATPase subunit alpha-3 [K01539; EC 7.2.2.13]
ATP1B3 (110473943): sodium/potassium-transporting ATPase subunit beta-3 [K01540]
ATP1B2 (110480315): sodium/potassium-transporting ATPase subunit beta-2 [K01540]
ATP1B4 (110480503): protein ATP1B4 isoform X1 [K01540]
ATP1B1 (110480769): sodium/potassium-transporting ATPase subunit beta-1 [K01540]
FXYD2 (110470412): sodium/potassium-transporting ATPase subunit gamma [K01538]
SLC9A1 (110472858): sodium/hydrogen exchanger 1 [K05742]
KCNQ1 (110468667): potassium voltage-gated channel subfamily KQT member 1 [K04926]
110472978: LOW QUALITY PROTEIN: potassium voltage-gated channel subfamily KQT member 1-like [K04926]
KCNE1 (116183644): potassium voltage-gated channel subfamily E member 1 [K04894]
ATP2B1 (110469363): plasma membrane calcium-transporting ATPase 1 isoform X1 [K05850; EC 7.2.2.10]
ATP2B2 (110470658): plasma membrane calcium-transporting ATPase 2 isoform X2 [K05850; EC 7.2.2.10]
ATP2B4 (110474982): plasma membrane calcium-transporting ATPase 4 isoform X1 [K05850; EC 7.2.2.10]
SLC8A1 (110474852): sodium/calcium exchanger 1 isoform X1 [K05849]
SLC8A3 (110476076): sodium/calcium exchanger 3 isoform X1 [K05849]
SLC8A2 (110478801): sodium/calcium exchanger 2 isoform X2 [K05849]
110484531: LOW QUALITY PROTEIN: sodium channel protein type 5 subunit alpha-like [K04838]
110484562: sodium channel protein type 5 subunit alpha [K04838]
110484322: sodium channel subunit beta-1 [K04845]
SCN4B (116184454): sodium channel subunit beta-4 [K04848]
CACNA1C (110472925): voltage-dependent L-type calcium channel subunit alpha-1C isoform X1 [K04850]
CACNA1D (110471933): voltage-dependent L-type calcium channel subunit alpha-1D isoform X1 [K04851]
CACNA1F (110482322): voltage-dependent L-type calcium channel subunit alpha-1F [K04853]
CACNA1S (110469152): voltage-dependent L-type calcium channel subunit alpha-1S [K04857]
CACNB1 (110481912): voltage-dependent L-type calcium channel subunit beta-1 [K04862]
CACNB2 (110476210): voltage-dependent L-type calcium channel subunit beta-2 isoform X1 [K04863]
CACNB3 (110480389): voltage-dependent L-type calcium channel subunit beta-3 isoform X1 [K04864]
CACNB4 (110473132): voltage-dependent L-type calcium channel subunit beta-4 isoform X1 [K04865]
CACNA2D1 (110477395): voltage-dependent calcium channel subunit alpha-2/delta-1 isoform X1 [K04858]
CACNA2D2 (110469921): voltage-dependent calcium channel subunit alpha-2/delta-2 isoform X1 [K04859]
CACNA2D3 (110471861): voltage-dependent calcium channel subunit alpha-2/delta-3 isoform X1 [K04860]
CACNA2D4 (110472972): voltage-dependent calcium channel subunit alpha-2/delta-4 [K04861]
CACNG1 (110474189): voltage-dependent calcium channel gamma-1 subunit [K04866]
CACNG2 (110483816): voltage-dependent calcium channel gamma-2 subunit isoform X1 [K04867]
CACNG3 (110479549): voltage-dependent calcium channel gamma-3 subunit [K04868]
CACNG4 (110474146): voltage-dependent calcium channel gamma-4 subunit [K04869]
CACNG5 (110474152): voltage-dependent calcium channel gamma-5 subunit [K04870]
110470958: calmodulin, striated muscle [K02183]
CALM1 (110471359): calmodulin-1 isoform X1 [K02183]
CALML4 (110480142): calmodulin-like protein 4 [K02183]
CALM2 (110482822): calmodulin-2 [K02183]
CAMK2D (110471178): calcium/calmodulin-dependent protein kinase type II subunit delta isoform X1 [K04515; EC 2.7.11.17]
CAMK2B (110478273): calcium/calmodulin-dependent protein kinase type II subunit beta [K04515; EC 2.7.11.17]
CAMK2G (110480733): calcium/calmodulin-dependent protein kinase type II subunit gamma isoform X2 [K04515; EC 2.7.11.17]
CAMK2A (110482768): calcium/calmodulin-dependent protein kinase type II subunit alpha [K04515; EC 2.7.11.17]
RYR2 (110468857): ryanodine receptor 2 isoform X1 [K04962]
PPP2CB (110471193): serine/threonine-protein phosphatase 2A catalytic subunit beta isoform [K04382; EC 3.1.3.16]
PPP2CA (110481080): serine/threonine-protein phosphatase 2A catalytic subunit alpha isoform [K04382; EC 3.1.3.16]
PPP2R1A (110481563): serine/threonine-protein phosphatase 2A 65 kDa regulatory subunit A alpha isoform [K03456]
110483036: serine/threonine-protein phosphatase 2A 65 kDa regulatory subunit A alpha isoform [K03456]
PPP2R2B (110477362): serine/threonine-protein phosphatase 2A 55 kDa regulatory subunit B beta isoform isoform X1 [K04354]
PPP2R2A (110479193): serine/threonine-protein phosphatase 2A 55 kDa regulatory subunit B alpha isoform [K04354]
PPP2R2D (110481460): serine/threonine-protein phosphatase 2A 55 kDa regulatory subunit B delta isoform isoform X1 [K04354]
PPP2R2C (110481899): protein phosphatase 2, regulatory subunit B, gamma isoform X1 [K04354]
110474068: serine/threonine-protein phosphatase 2A regulatory subunit B'' subunit alpha [K11583]
PPP2R3C (110477192): serine/threonine-protein phosphatase 2A regulatory subunit B'' subunit gamma [K11583]
PPP2R3B (110479396): serine/threonine-protein phosphatase 2A regulatory subunit B'' subunit beta [K11583]
PPP2R5D (110472805): serine/threonine-protein phosphatase 2A 56 kDa regulatory subunit delta isoform isoform X1 [K11584]
PPP2R5A (110479964): serine/threonine-protein phosphatase 2A 56 kDa regulatory subunit alpha isoform [K11584]
PPP2R5C (110481186): serine/threonine-protein phosphatase 2A 56 kDa regulatory subunit gamma isoform isoform X1 [K11584]
PPP2R5E (110484110): serine/threonine-protein phosphatase 2A 56 kDa regulatory subunit epsilon isoform [K11584]
PPP1CC (110478165): serine/threonine-protein phosphatase PP1-gamma catalytic subunit [K06269; EC 3.1.3.16]
PPP1CB (110482805): serine/threonine-protein phosphatase PP1-beta catalytic subunit [K06269; EC 3.1.3.16]
PPP1CA (110485072): serine/threonine-protein phosphatase PP1-alpha catalytic subunit [K06269; EC 3.1.3.16]
TNNC1 (110472219): troponin C, slow skeletal and cardiac muscles [K05865]
110473874: troponin I, cardiac muscle-like [K12044]
TNNT2 (110469204): troponin T, cardiac muscle isoform X1 [K12045]
TPM1 (110483956): tropomyosin alpha-1 chain isoform X1 [K10373]
TPM2 (110484133): tropomyosin beta chain isoform X2 [K10374]
TPM3 (110471520): tropomyosin alpha-3 chain isoform X1 [K09290]
TPM4 (110475737): tropomyosin alpha-4 chain isoform X2 [K10375]
ACTC1 (110475286): actin, alpha cardiac muscle 1 [K12314]
110479530: myosin-7 isoform X1 [K17751]
110479532: myosin-6 isoform X1 [K17751]
110481825: myosin-6 [K17751]
116183099: myosin-6-like [K17751]
MYL2 (110478104): myosin regulatory light chain 2, ventricular/cardiac muscle isoform [K10351]
MYL3 (110476935): myosin light chain 3 [K12749]
110474821: myosin light chain, embryonic [K12750]
PLN (110476142): cardiac phospholamban [K05852]
ATP2A2 (110471764): sarcoplasmic/endoplasmic reticulum calcium ATPase 2 isoform X1 [K05853; EC 7.2.2.10]
110480028: sarcoplasmic/endoplasmic reticulum calcium ATPase 1 [K05853; EC 7.2.2.10]
ATP2A3 (110481980): sarcoplasmic/endoplasmic reticulum calcium ATPase 3 [K05853; EC 7.2.2.10]
AGT (110468897): angiotensinogen isoform X1 [K09821]
AGTR1 (110473886): type-1 angiotensin II receptor [K04166]
AGTR2 (110480463): type-2 angiotensin II receptor [K04167]
ADRA1A (110479190): alpha-1A adrenergic receptor [K04135]
ADRA1B (110476399): alpha-1B adrenergic receptor [K04136]
ADRA1D (110473316): alpha-1D adrenergic receptor [K04137]
110470681: guanine nucleotide-binding protein G(q) subunit alpha [K04634]
PLCB4 (110475845): 1-phosphatidylinositol 4,5-bisphosphate phosphodiesterase beta-4 isoform X1 [K05858; EC 3.1.4.11]
PLCB1 (110475847): 1-phosphatidylinositol 4,5-bisphosphate phosphodiesterase beta-1 isoform X1 [K05858; EC 3.1.4.11]
PLCB2 (110484995): 1-phosphatidylinositol 4,5-bisphosphate phosphodiesterase beta-2 [K05858; EC 3.1.4.11]
PRKCA (110474104): protein kinase C alpha type isoform X1 [K02677; EC 2.7.11.13]
PPP1R1A (110481651): protein phosphatase 1 regulatory subunit 1A [K08050]
MAPK1 (110481332): mitogen-activated protein kinase 1 [K04371; EC 2.7.11.24]
RPS6KA5 (110471361): ribosomal protein S6 kinase alpha-5 isoform X1 [K04445; EC 2.7.11.1]
CREB1 (110475023): cyclic AMP-responsive element-binding protein 1 isoform X1 [K05870]
ATF2 (110482896): cyclic AMP-dependent transcription factor ATF-2 isoform X1 [K04450]
ATF4 (110483790): cyclic AMP-dependent transcription factor ATF-4 [K04374]
CREB3L1 (110472078): cyclic AMP-responsive element-binding protein 3-like protein 1 isoform X1 [K09048]
CREB3L3 (110478465): cyclic AMP-responsive element-binding protein 3-like protein 3 [K09048]
CREB3L2 (110482629): cyclic AMP-responsive element-binding protein 3-like protein 2 isoform X1 [K09048]
CREB3 (110484175): cyclic AMP-responsive element-binding protein 3 [K09048]
CREB5 (110474631): cyclic AMP-responsive element-binding protein 5 isoform X1 [K09047]
CREM (110477299): cAMP-responsive element modulator isoform X1 [K09052]
BCL2 (110470703): apoptosis regulator Bcl-2 [K02161]
RAPGEF3 (110481646): rap guanine nucleotide exchange factor 3 [K08014]
RAPGEF4 (110482918): rap guanine nucleotide exchange factor 4 isoform X1 [K04351]
MAPK13 (110473464): mitogen-activated protein kinase 13 [K04441; EC 2.7.11.24]
MAPK14 (110473465): mitogen-activated protein kinase 14 isoform X1 [K04441; EC 2.7.11.24]
MAPK11 (110484504): mitogen-activated protein kinase 11 [K04441; EC 2.7.11.24]
MAPK12 (110484512): mitogen-activated protein kinase 12 isoform X1 [K04441; EC 2.7.11.24]
GNAI3 (110469148): guanine nucleotide-binding protein G(i) subunit alpha-3 [K04630]
GNAI1 (110469766): guanine nucleotide-binding protein G(i) subunit alpha-1 [K04630]
GNAI2 (110472079): guanine nucleotide-binding protein G(i) subunit alpha-2 [K04630]
PIK3CG (110472720): phosphatidylinositol 4,5-bisphosphate 3-kinase catalytic subunit gamma isoform [K21289; EC 2.7.1.153]
PIK3R6 (110475146): phosphoinositide 3-kinase regulatory subunit 6 [K21290]
PIK3R5 (110475153): phosphoinositide 3-kinase regulatory subunit 5 [K21290]
AKT1 (110469800): RAC-alpha serine/threonine-protein kinase [K04456; EC 2.7.11.1]
AKT3 (110481679): RAC-gamma serine/threonine-protein kinase isoform X1 [K04456; EC 2.7.11.1]
